NAD salvage pathway I

Organism: Streptococcus pneumoniae Taiwan19F-14
Source: SPNE487213Cyc 17.0 (computationally predicted pathway/genome database)

Reactions in order:
1. β-nicotinamide D-ribonucleotide + H2O => H+ + ammonia + β-nicotinate D-ribonucleotide (EC 3.5.1.42; NMNAMIDOHYDRO-RXN)
   enzyme: NMN amidohydrolase, encoded by SPT_1899; located in cytoplasm; evidence: computational, PMID 15189570
   follows step 5
2. H+ + nicotinate + 5-phospho-α-D-ribose 1-diphosphate => β-nicotinate D-ribonucleotide + diphosphate (EC 2.4.2.11; NICOTINATEPRIBOSYLTRANS-RXN)
   enzyme: nicotinate phosphoribosyltransferase, encoded by pncB (SPT_0853); located in cytoplasm
   follows step 7
3. β-nicotinate D-ribonucleotide + ATP + H+ => nicotinate adenine dinucleotide + diphosphate (EC 2.7.7.18; NICONUCADENYLYLTRAN-RXN)
   enzyme: nicotinic acid mononucleotide adenylyltransferase, encoded by nadD (SPT_1685); located in cytoplasm
   follows step 1
4. ATP + nicotinate adenine dinucleotide + L-glutamine + H2O => H+ + L-glutamate + AMP + diphosphate + NAD+ (EC 6.3.5.1; NAD-SYNTH-GLN-RXN)
   no enzyme is linked to this step in the database
5. H2O + NAD+ => 2 H+ + β-nicotinamide D-ribonucleotide + AMP (EC 3.6.1.22; NADPYROPHOSPHAT-RXN)
   no enzyme is linked to this step in the database
6. β-nicotinamide D-ribonucleotide + H2O => D-ribose 5-phosphate + H+ + nicotinamide (EC 3.2.2.14; NMNNUCLEOSID-RXN)
   no enzyme is linked to this step in the database
7. nicotinamide + H2O => H+ + ammonia + nicotinate (EC 3.5.1.19; NICOTINAMID-RXN)
   enzyme: nicotinamidase, encoded by gatA (SPT_0474); located in cytoplasm; evidence: computational, PMID 15189570
8. H2O + NAD+ => H+ + ADP-D-ribose + nicotinamide (EC 3.2.2.5; NADNUCLEOSID-RXN)
   no enzyme is linked to this step in the database
   follows step 4

Genes (4): SPT_1899, pncB, nadD, gatA

Identifier: PYRIDNUCSAL-PWY
Synonyms: pyridine nucleotide cycling; PNC pathway; nicotinamide adenine dinucleotide salvage
Pathway class: NAD Biosynthesis
Evidence: computational
